Vancomycin resistance - Sinorhizobium numidicum
KEGG pathway enu01502
Organism: Sinorhizobium numidicum (Prokaryotes > Bacteria > Alphaproteobacteria > Sinorhizobium)
Genes are placed on KEGG's reference pathway by orthology. The organism may not use every step.
Class: Human Diseases > Drug resistance: antimicrobial

Genes:
  PYH37_004197: D-alanine--D-alanine ligase [K01921; EC 6.3.2.4]
  PYH37_004640: D-alanine--D-alanine ligase [K01921; EC 6.3.2.4]
  alr (PYH37_003369): alanine racemase [K01775; EC 5.1.1.1]
  PYH37_004649: UDP-N-acetylmuramoylalanyl-D-glutamyl-2,6-diaminopimelate--D-alanyl-D-alanine ligase [K01929; EC 6.3.2.10]
  mraY (PYH37_004648): phospho-N-acetylmuramoyl-pentapeptide-transferase [K01000; EC 2.7.8.13]
  murG (PYH37_004645): undecaprenyldiphospho-muramoylpentapeptide beta-N-acetylglucosaminyltransferase [K02563; EC 2.4.1.227]
